ursolate biosynthesis

Organism: Solanum melongena
Source: EggplantCyc enzyme list, placed on PMN pathways by enzyme name (computationally predicted pathway/genome database)

Reaction steps:
1. α-amyrin + NADPH + dioxygen + H+ => uvaol + NADP+ + H2O (EC 1.14.13; RXN-13500)
   enzyme: beta-amyrin 28-monooxygenase, encoded by SME2.5_00046.1_G00002.1, SME2.5_00116.1_G00007.1, SME2.5_00116.1_G00008.1, SME2.5_02747.1_G00007.1, SME2.5_01077.1_G00015.1, SME2.5_08404.1_G00003.1
2. uvaol + NADPH + dioxygen + H+ => ursolic aldehyde + NADP+ + 2 H2O (EC 1.14.19; RXN-13501)
   enzyme: beta-amyrin 28-monooxygenase, encoded by SME2.5_00046.1_G00002.1, SME2.5_00116.1_G00007.1, SME2.5_00116.1_G00008.1, SME2.5_02747.1_G00007.1, SME2.5_01077.1_G00015.1, SME2.5_08404.1_G00003.1
3. ursolic aldehyde + NADPH + dioxygen + H+ => ursolate + NADP+ + H2O (EC 1.14.13; RXN-13502)
   enzyme: beta-amyrin 28-monooxygenase, encoded by SME2.5_00046.1_G00002.1, SME2.5_00116.1_G00007.1, SME2.5_00116.1_G00008.1, SME2.5_02747.1_G00007.1, SME2.5_01077.1_G00015.1, SME2.5_08404.1_G00003.1

Genes (6): SME2.5_00046.1_G00002.1, SME2.5_00116.1_G00007.1, SME2.5_00116.1_G00008.1, SME2.5_02747.1_G00007.1, SME2.5_01077.1_G00015.1, SME2.5_08404.1_G00003.1

Identifier: PWY-7068
Pathway class: Triterpenoid Biosynthesis
Linked pathways: α-amyrin -> α-amyrin biosynthesis
Evidence in the reference record: computational

Summary (from the reference record of this pathway):
Ursolate is a pentacyclic triterpenoic acid that occurs naturally in many plants. As many other triterpenoids ursolate (ursolic acid) has been reported to exhibit a variety of pharmacological effects such as antibacterial and cytotoxic activity [PMID 18835348], preventing and treatment of various cancers [PMID 22427843] [PMID 22549898], anti-human immunodeficiency virus (HIV) activities [PMID 19520182] and is considered as potential anti-Alzheimer's disease therapeutic [PMID 22430119]. The cyclization of 2,3-oxidosqualene to form α-amyrin in this pathway is catalyzed by a oxidosqualene cyclase (α-amyrin synthase) (see epoxysqualene biosynthesis). A microsomal cytochrome P450-dependent oxidase (CYP716A12) catalyzes a series of oxidation reactions at C-28 of the α-amyrin backbone which results in the formation of ursolate through the intermediates uvaol and probably ursolic aldehyde. The multifunctional α-amyrin 28-oxidase (CYP716A12) was not only able to carry out the three sequential oxidation steps from α-amyrin towards ursolate but was also found to catalyze the three-step-oxidation of both lupeol to form betulinate (acting as lupeol 28-oxidase, see betulinate biosynthesis) and β-amyrin to biosynthesize oleanolate (acting as β-amyrin 28-oxidase, see oleanolate biosynthesis) [PMID 22039103]. Besides the multifunctional Medicago lupeol 28-oxidase another cytochrome P450-dependent oxidase (CYP716A15) has been identified in Vitis vinifera through coexpression analysis and shown to catalyze the same series of oxidations on C-28 of the α-amyrin core structure to form ursolate [PMID 22039103]. Such multifunctional cytochrome P450's functionalizing substrate backbones with a series of oxidative steps have also been reported in the formation of another triterpenoid, i.e. glycyrrhetinate (see glycyrrhetinate biosynthesis) where β-amyrin 11-oxidase (CYP88D6) and 11-oxo-β-amyrin 30-oxidase (CYP72A154) have been shown to carry out a sequential two (on C-11) and three-step substrate oxidation (on C-30), respectively [PMID 18779566] [PMID 22128119].
